A KEGG organism pathway
Organism: Ktedonosporobacter rubrisoli (Prokaryotes > Bacteria > Chloroflexota > Ktedonosporobacter)
Projected from a reference pathway through KEGG orthologs, so not all of it need apply to this organism.

## Reactions
- 2,7-Dihydroxy-5-methyl-1-naphthoate => 2-Hydroxy-7-methoxy-5-methyl-1-naphthoate. S-Adenosyl-L-methionine + 2,7-Dihydroxy-5-methyl-1-naphthoate <=> S-Adenosyl-L-homocysteine + 2-Hydroxy-7-methoxy-5-methyl-1-naphthoate (R10963, EC 2.1.1.303). Catalysed by 2,7-dihydroxy-5-methyl-1-naphthoate 7-O-methyltransferase: EPA93_15280.

## Other genes on the map
- EPA93_34030: epoxide hydrolase [K21159]
- EPA93_06605: epoxide hydrolase [K21159]
- EPA93_07885: epoxide hydrolase [K21159]

This pathway is Biosynthesis of enediyne antibiotics - Ktedonosporobacter rubrisoli.
KEGG pathway kbs01059
Class: Metabolism > Metabolism of terpenoids and polyketides
